Organism: Roseospirillum parvum. Proteins placed by automatic annotation (unreviewed entries).

Other members. Genes: lspA (SAMN05421742_11069, A0A1G8EKY2)

Pathway: lipoprotein biosynthesis (signal peptide cleavage) (protein modification) in Roseospirillum parvum.
